Organism: Schizopora paradoxa. Proteins placed by automatic annotation (unreviewed entries).

Sub-pathway: (R)-lactate from methylglyoxal
Step 1 of 2: lactoylglutathione lyase (EC 4.4.1.5). Genes: SCHPADRAFT_853010 (A0A0H2RUA3)
  (R)-S-lactoylglutathione = methylglyoxal + glutathione [RHEA:19069]
Step 2 of 2: hydroxyacylglutathione hydrolase (EC 3.1.2.6). Genes: SCHPADRAFT_939764 (A0A0H2SBD8)
  an S-(2-hydroxyacyl)glutathione + H2O = a 2-hydroxy carboxylate + glutathione + H(+) [RHEA:21864]

Not placed at a step:
Other members. Genes: SCHPADRAFT_849568 (A0A0H2RTN8)

Pathway: methylglyoxal degradation (secondary metabolite metabolism) in Schizopora paradoxa.
